EMBL GEMs Knoellia subterranea KCTC 19937: Methionine Metabolism
Organism: Knoellia subterranea KCTC 19937
19 reactions and 19 genes.
The model file names no subsystems; reactions are grouped by the subsystem or pathway that their identifiers have in BiGG, VMH, KEGG or MetaCyc, so a group may be only a fragment of its pathway.

- Acetyl-CoA + L-Homoserine ⇌ CoA + O Acetyl L homoserine in the cytosol. Homoserine O trans acetylase (EC 2.3.1.31), encoded by WP_035904365.1 or WP_035906984.1.
- Hydrogen sulfide + O Acetyl L homoserine → Acetate + H+ + L-Homocysteine in the cytosol. O acetylhomoserine  thiol  lyase (EC 2.5.1.49), no gene assigned.
- S-Adenosyl-L-homocysteine + H2O ⇌ Adenosine + L-Homocysteine in the cytosol. Adenosylhomocysteinase (EC 3.3.1.1), encoded by WP_084764476.1.
- L-Homocysteine + L-Serine → L-Cystathionine + H2O in the cytosol. Cystathionine beta synthase (EC 4.2.1.22), encoded by WP_035904697.1.
- L-Cystathionine + H2O → 2-Oxobutanoate + L-Cysteine + Ammonium in the cytosol. Cystathionine g lyase (EC 4.4.1.1), encoded by WP_035906071.1.
- L-Cysteine + O-Succinyl-L-homoserine → L-Cystathionine + H+ + Succinate in the cytosol. O-succinylhomoserine lyase (L-cysteine) (EC 2.5.1.48), encoded by WP_035906071.1 or (WP_035901563.1 and WP_035905039.1).
- L-Cystathionine + H2O → L-Homocysteine + Ammonium + Pyruvate in the cytosol. Cystathionine b-lyase (EC 4.4.1.8), encoded by WP_035903017.1 or WP_035906071.1 or WP_035907002.1.
- S-Adenosyl-L-methionine + L-Homocysteine → S-Adenosyl-L-homocysteine + H+ + L-Methionine in the cytosol. Homocysteine S-methyltransferase (EC 2.1.1.10), encoded by WP_035902311.1 or WP_035903740.1.
- ATP + H2O + L-Methionine → S-Adenosyl-L-methionine + Phosphate + Diphosphate in the cytosol. Methionine adenosyltransferase (EC 2.5.1.6), encoded by WP_035903255.1.
- H2O + L-Methionine → 2-Oxobutanoate + Ammonium + Methanethiol in the cytosol. Methionine g lyase (EC 4.4.1.11), encoded by WP_035902286.1.
- Hydrogen peroxide + L-Methionine → H2O + L-Methionine Sulfoxide in the cytosol. Methionine oxidation (spontaneous), spontaneous (no gene).
- L-Methionine Sulfoxide + Reduced thioredoxin → H2O + L-Methionine + Oxidized thioredoxin in the cytosol. L-methionine-S-oxide reductase (EC 1.8.4.14), encoded by (WP_035904241.1 and WP_035904711.1) or (WP_035904711.1 and WP_035904776.1).
- Hydrogen peroxide + L-Methionine → H2O + L-methionine-R-sulfoxide in the cytosol. Methionine oxidation 2 (spontaneous), spontaneous (no gene).
- L-methionine-R-sulfoxide + Reduced thioredoxin → H2O + L-Methionine + Oxidized thioredoxin in the cytosol. L-methionine-R-sulfoxide reductase (EC 1.8.4.14), encoded by WP_035902948.1.
- 5-Methyltetrahydrofolate + L-Homocysteine → H+ + L-Methionine + 5,6,7,8-Tetrahydrofolate in the cytosol. Methionine synthase (EC 2.1.1.13), encoded by WP_035903087.1 or WP_084763891.1.
- 5-Methyltetrahydrofolate + L-Homocysteine → L-Methionine + 5,6,7,8-Tetrahydrofolate in the cytosol. METS (EC 2.1.1.13), encoded by WP_035903087.1.
- L-Homoserine + Succinyl-CoA → CoA + O-Succinyl-L-homoserine in the cytosol. Homoserine O-succinyltransferase (EC 2.3.1.46), no gene assigned.
- Hydrogen sulfide + O-Succinyl-L-homoserine → H+ + L-Homocysteine + Succinate in the cytosol. O-succinylhomoserine lyase (H2S) (EC 2.5.1.48), encoded by WP_035906071.1.
- H2O + O-Succinyl-L-homoserine → 2-Oxobutanoate + H+ + Ammonium + Succinate in the cytosol. O succinylhomoserine lyase  elimination   reversible (EC 4.2.99.9), encoded by WP_035906071.1 or (WP_035901563.1 and WP_035905039.1).

Genes: WP_084764476.1, WP_035906071.1, WP_035903017.1, WP_035907002.1, WP_035904697.1, WP_035902311.1, WP_035903740.1, WP_035904365.1, WP_035906984.1, WP_035903255.1, WP_035902286.1, WP_035903087.1, WP_084763891.1, WP_035904241.1, WP_035904711.1, WP_035904776.1, WP_035902948.1, WP_035901563.1, WP_035905039.1